A KEGG organism pathway
Organism: Serratia entomophila (Prokaryotes > Bacteria > Enterobacteria > Serratia)
Genes are placed on KEGG's reference pathway by orthology. The organism may not use every step.
Only part of this genome's gene assignments is listed here.

Genes:
  icd (KHA73_10355): NADP-dependent isocitrate dehydrogenase [K00031; EC 1.1.1.42]
  nudC (KHA73_21850): NAD+ diphosphatase [K03426; EC 3.6.1.22]
  katA (KHA73_16520): catalase [K03781; EC 1.11.1.6]
  sodA (KHA73_22845): superoxide dismutase, Fe-Mn family [K04564; EC 1.15.1.1]

The pathway described above: Peroxisome - Serratia entomophila
KEGG pathway senp04146
Class: Cellular Processes > Transport and catabolism
